Coenzyme metabolism > chlorophyll metabolism > chlorophyll biosynthesis > Mg-protoporphyrin IX O-methyltransferase (CHLM)
Glycine max, MapMan bin assignment (MapMan store resource 533)

Identifier: 7.13.1.2
Parent bin: Coenzyme metabolism > chlorophyll metabolism > chlorophyll biosynthesis

Genes assigned to this bin (2):
- LOC100817017 (magnesium protoporphyrin IX methyltransferase, chloroplastic)
- LOC100819913 (magnesium protoporphyrin IX methyltransferase, chloroplastic)
